One subsystem of AGORA2 Bifidobacterium kashiwanohense DSM 21854, a genome-scale metabolic model of Bifidobacterium kashiwanohense DSM 21854, version 2.01: 20 reactions and 12 genes.

1. 4-amino-4-deoxychorismate synthase, EC 2.6.1.85
   chorismate + L-glutamine -> 4-amino-4-deoxychorismate + L-glutamate  (cytosol)
   Genes: g.239945.CDS.1746

2. dihydrofolate synthase, EC 6.3.2.12
   ATP + Dihydropteroate + L-glutamate -> ADP + 7,8-Dihydrofolate + proton + hydrogenphosphate  (cytosol)
   Genes: g.239945.CDS.572 and g.239945.CDS.572

3. dihydrofolate reductase, EC 1.5.1.3
   7,8-Dihydrofolate + Nicotinamide adenine dinucleotide phosphate <-> Folate + Nicotinamide adenine dinucleotide phosphate - reduced  (cytosol)
   Genes: g.239945.CDS.171

4. Dihydrofolate Reductase, EC 1.5.1.3
   7,8-Dihydrofolate + proton + Nicotinamide adenine dinucleotide phosphate - reduced <-> Nicotinamide adenine dinucleotide phosphate + 5,6,7,8-Tetrahydrofolate  (cytosol)
   Genes: g.239945.CDS.171

5. TetrahydrofolateL-glutamate gamma-ligase (ADP-forming), EC 6.3.2.17
   ATP + L-glutamate + 5,6,7,8-Tetrahydrofolate -> ADP + proton + hydrogenphosphate + Tetrahydrofolyl-[Glu](2)  (cytosol)
   Genes: g.239945.CDS.572 and g.239945.CDS.572

6. Formate-Tetrahydrofolate Ligase, EC 6.3.2.17
   ATP + Formate + 5,6,7,8-Tetrahydrofolate -> 10-Formyltetrahydrofolate + ADP + hydrogenphosphate  (cytosol)
   Genes: g.239945.CDS.1245

7. Folylpolyglutamate Synthetase (10Fthf), EC 6.3.2.17
   10-Formyltetrahydrofolate + ATP + 4 L-glutamate -> 10-formyltetrahydrofolate-[Glu](5) + ADP + 3 Water + proton + hydrogenphosphate  (cytosol)
   Genes: g.239945.CDS.572 and g.239945.CDS.572

8. Methenyltetrahydrofolate Cyclohydrolase, EC 3.5.4.9
   Water + 5,10-Methenyltetrahydrofolate <-> 10-Formyltetrahydrofolate + proton  (cytosol)
   Genes: g.239945.CDS.1245 or (g.239945.CDS.927 and g.239945.CDS.927)

9. Glutamate formiminotransferase (EC 2.1.2.5) @ Glutamate formyltransferase
   5-Formiminotetrahydrofolate + L-glutamate <-> N-Formimidoyl-L-glutamate + proton + 5,6,7,8-Tetrahydrofolate  (cytosol)
   Genes: g.239945.CDS.496

10. alkaline phosphatase (Dihydroneopterin), EC 3.1.3.1
   7,8-dihydroneopterin 3-triphosphate(4-) + 3 Water -> Dihydroneopterin + 2 proton + 3 hydrogenphosphate  (cytosol)
   Genes: g.239945.CDS.1058

11. dihydroneopterin aldolase, EC 4.1.2.25
   Dihydroneopterin -> 2-Amino-4-hydroxy-6-hydroxymethyl-7,8-dihydropteridine + glycolaldehyde  (cytosol)
   Genes: g.239945.CDS.402

12. dihydropteroate synthase, EC 2.5.1.15
   2-Amino-4-hydroxy-6-hydroxymethyl-7,8-dihydropteridine + 4-Aminobenzoate -> Dihydropteroate + Water  (cytosol)
   Genes: g.239945.CDS.374

13. dihydropteroate synthase, EC 2.5.1.15
   2-Amino-4-hydroxy-6-hydroxymethyl-7,8-dihydropteridine diphosphate + 4-Aminobenzoate -> Dihydropteroate + Diphosphate  (cytosol)
   Genes: g.239945.CDS.374

14. 5-Formethyltetrahydrofolate Cyclo-Ligase, EC 6.3.3.2
   5-formyltetrahydrofolate(2-) + ATP -> ADP + 5,10-Methenyltetrahydrofolate + hydrogenphosphate  (cytosol)
   Genes: g.239945.CDS.1867

15. Methylenetetrahydrofolate Dehydrogenase (NADP), EC 1.5.1.5
   5,10-Methylenetetrahydrofolate + Nicotinamide adenine dinucleotide phosphate <-> 5,10-Methenyltetrahydrofolate + Nicotinamide adenine dinucleotide phosphate - reduced  (cytosol)
   Genes: g.239945.CDS.927 and g.239945.CDS.927

16. methylenetetrahydrofolate reductase NADPH2, EC 1.5.1.20
   5-Methyltetrahydrofolate + Nicotinamide adenine dinucleotide phosphate <-> 2 proton + 5,10-Methylenetetrahydrofolate + Nicotinamide adenine dinucleotide phosphate - reduced  (cytosol)
   Genes: g.239945.CDS.976

17. GTP 7, 8-8, 9-Dihydrolase, EC 3.5.4.16
   GTP + Water -> Formamidopyrimidine nucleoside triphosphate  (cytosol)
   Genes: g.239945.CDS.347

18. Formamidopyrimidine Nucleoside Triphosphate 7, 8-8, 9-Dihydrolase, EC 3.5.4.16
   Formamidopyrimidine nucleoside triphosphate + Water -> 2,5-Diaminopyrimidine nucleoside triphosphate + Formate + proton  (cytosol)
   Genes: g.239945.CDS.347

19. GTP 7, 8-8, 9-Dihydrolase, EC 3.5.4.16
   2,5-Diaminopyrimidine nucleoside triphosphate -> 2,5-Diamino-6-(5-triphosphoryl-3,4-trihydroxy-2-oxopentyl)- amino-4-oxopyrimidine  (cytosol)
   Genes: g.239945.CDS.347

20. 2-Amino-4-Hydroxy-6- (Erythro-1, 2, 3-Trihydroxypropyl) Dihydropteridine Triphosphate 7, 8-8, 9-Dihydrolase, EC 3.5.4.16
   7,8-dihydroneopterin 3-triphosphate(4-) + Water -> 2,5-Diamino-6-(5-triphosphoryl-3,4-trihydroxy-2-oxopentyl)- amino-4-oxopyrimidine  (cytosol)
   Genes: g.239945.CDS.347

Genes: g.239945.CDS.1746, g.239945.CDS.1058, g.239945.CDS.171, g.239945.CDS.572, g.239945.CDS.402, g.239945.CDS.374, g.239945.CDS.1867, g.239945.CDS.1245, g.239945.CDS.496, g.239945.CDS.976, g.239945.CDS.927, g.239945.CDS.347

Subsystem: Folate metabolism